Organism: Chitiniphilus CD1, genome GCF_025642115.1 (Betaproteobacteria); 4 of 4 orthologous groups of one pathway present.

- SerA, Phosphoglycerate dehydrogenase (COG0111; EC 1.1.1.95): N8I74_RS03290 (WP_263125499.1, 327 aa)
  (2R)-3-phosphoglycerate + NAD(+) = 3-phosphooxypyruvate + NADH + H(+)
- SerC, Phosphoserine aminotransferase (COG1932; EC 2.6.1.52): N8I74_RS13895 (WP_263123704.1, 359 aa)
  (1) O-phospho-L-serine + 2-oxoglutarate = 3-phosphooxypyruvate + L-glutamate. (2) 4-(phosphooxy)-L-threonine + 2-oxoglutarate = (R)-3-hydroxy-2-oxo-4-phosphooxybutanoate + L-glutamate
- SerB, Phosphoserine phosphatase (COG0560; EC 3.1.3.3): N8I74_RS14475 (WP_263123814.1, 279 aa)
  (1) O-phospho-L-serine + H2O = L-serine + phosphate. (2) O-phospho-D-serine + H2O = D-serine + phosphate
- GlyA, Glycine/serine hydroxymethyltransferase (COG0112; EC 2.1.2.1): N8I74_RS09155 (WP_263126587.1, 414 aa)
  (6R)-5,10-methylene-5,6,7,8-tetrahydrofolate + glycine + H2O = (6S)-5,6,7,8-tetrahydrofolate + L-serine

Pathway or system: Serine biosynthesis.
